Protein homeostasis > ubiquitin-proteasome system > ubiquitin-fold protein conjugation > UFM conjugation > UFM-activating E1 protein
Arabidopsis thaliana, MapMan bin assignment (MapMan store resource 532)

Identifier: 19.2.2.6.2
Parent bin: Protein homeostasis > ubiquitin-proteasome system > ubiquitin-fold protein conjugation > UFM conjugation

Genes assigned to this bin (1):
- AT1G05350 (NAD(P)-binding Rossmann-fold superfamily protein)
